Fatty acid beta-oxidation in Leptospira kemamanensis

Class: Lipid metabolism. Proteins placed by automatic annotation (unreviewed entries).

Other members. Genes: EHQ59_15085 (A0A4R9JP60)
